Organism: Aquitalea magnusonii. Proteins placed by automatic annotation (unreviewed entries).

Other members. Genes: DLM_1924 (A0A3G9GCD9)

Pathway: nitrate reduction (assimilation) (nitrogen metabolism) in Aquitalea magnusonii.
